Organism: Methylobacterium pseudosasicola. Proteins placed by automatic annotation (unreviewed entries).

Sub-pathway: L-cysteine from L-serine
Step 1 of 2: serine O-acetyltransferase (EC 2.3.1.30). Genes: SAMN05192568_1001106 (A0A1I4F5I1), SAMN05192568_102192 (A0A1I4NNB8)
  L-serine + acetyl-CoA = O-acetyl-L-serine + CoA [RHEA:24560]

Pathway: L-cysteine biosynthesis (amino-acid biosynthesis) in Methylobacterium pseudosasicola.
